Organism: Moschus moschiferus. Proteins placed by automatic annotation (unreviewed entries).

Sub-pathway: acetoacetate and fumarate from L-phenylalanine
Step 1 of 6: phenylalanine 4-monooxygenase (EC 1.14.16.1). Genes: ENSMMSG00000022417.1 (A0A8C6FWC4)
  (6R)-L-erythro-5,6,7,8-tetrahydrobiopterin + L-phenylalanine + O2 = (4aS,6R)-4a-hydroxy-L-erythro-5,6,7,8-tetrahydrobiopterin + L-tyrosine [RHEA:20273]
Step 2 of 6: tyrosine transaminase (EC 2.6.1.5); aromatic-amino-acid transaminase (EC 2.6.1.57). Genes: TAT (A0A8C6CNC4)
  L-tyrosine + 2-oxoglutarate = 3-(4-hydroxyphenyl)pyruvate + L-glutamate [RHEA:15093]
Step 4 of 6: homogentisate 1,2-dioxygenase (EC 1.13.11.5). Genes: HGD (A0A8C6DQW5)
  homogentisate + O2 = 4-maleylacetoacetate + H(+) [RHEA:15449]
Step 5 of 6: maleylacetoacetate isomerase (EC 5.2.1.2). Genes: GSTZ1 (A0A8C6D8N0)
  4-maleylacetoacetate = 4-fumarylacetoacetate [RHEA:14817]
Step 5 of 6: maleylacetoacetate isomerase (EC 5.2.1.2); glutathione transferase (EC 2.5.1.18). Genes: GSTZ1 (A0A8C6CYB9)
  4-maleylacetoacetate = 4-fumarylacetoacetate [RHEA:14817]
  RX + glutathione = an S-substituted glutathione + a halide anion + H(+) [RHEA:16437]
Step 6 of 6: fumarylacetoacetase (EC 3.7.1.2). Genes: FAH (A0A8C6FTY4)
  4-fumarylacetoacetate + H2O = acetoacetate + fumarate + H(+) [RHEA:10244]

Pathway: L-phenylalanine degradation (amino-acid degradation) in Moschus moschiferus.
